Organism: Solanum lycopersicum

Ligands in cell-cell communication lists:
- K4C6Y9: listed by PlantPhoneDB; from orthologs
- Solyc12g044880.2: listed by PlantPhoneDB; from orthologs
- teg1A: listed by PlantPhoneDB; from orthologs

Receptor: K4BE88